EMBL GEMs Streptomyces griseoruber NRRL B 1818: Nucleotide Metabolism
Organism: Streptomyces griseoruber NRRL B 1818
4 reactions and 5 genes.
The model file names no subsystems; reactions are grouped by the subsystem or pathway that their identifiers have in BiGG, VMH, KEGG or MetaCyc, so a group may be only a fragment of its pathway.

1. Adenylate kinase (Inorganic triphosphate) (ADK2), EC 2.7.4.3
   AMP + Inorganic triphosphate <=> ADP + Diphosphate  (cytosol)
   Genes: WP_055632355.1

2. CMP deaminase (CMPDAi), EC 3.5.4.12
   CMP + H+ + H2O => Ammonium + UMP  (cytosol)
   Genes: WP_055632560.1

3. CTP synthase  NH3 (CTPS1), EC 6.3.4.2
   ATP + Ammonium + UTP => ADP + CTP + 2 H+ + Phosphate  (cytosol)
   Genes: WP_055633949.1 or WP_055636521.1

4. 5-Methylcytosine aminohydrolase (MCSNAH), EC 3.5.4.1
   H+ + H2O + 5-Methylcytosine <=> Ammonium + Thymine  (cytosol)
   Genes: WP_055637091.1

Genes: WP_055632355.1, WP_055632560.1, WP_055633949.1, WP_055636521.1, WP_055637091.1